EMBL GEMs Lactobacillus heilongjiangensis DSM 28069: Methylglyoxal Metabolism
Organism: Lactobacillus heilongjiangensis DSM 28069
3 reactions and 7 genes.
The model file names no subsystems; reactions are grouped by the subsystem or pathway that their identifiers have in BiGG, VMH, KEGG or MetaCyc, so a group may be only a fragment of its pathway.

1. Methylglyoxal synthase, EC 4.2.3.3
   Dihydroxyacetone phosphate → Methylglyoxal + Phosphate  (cytosol)
   Genes: WP_041500624.1 (can also be spontaneous)

2. Aldose reductase (methylglyoxal), EC 1.1.1.-
   H+ + Methylglyoxal + NADPH → Acetol + NADP+  (cytosol)
   Genes: WP_041498864.1 or WP_041500814.1 or WP_041501834.1 or WP_041501850.1 or WP_048698656.1

3. L-Lactaldehyde:NADP+ 1-oxidoreductase, EC 1.2.1.49
   H+ + Methylglyoxal + NADPH → L-Lactaldehyde + NADP+  (cytosol)
   Genes: WP_041499544.1

Genes: WP_041498864.1, WP_041500814.1, WP_041501834.1, WP_041501850.1, WP_048698656.1, WP_041499544.1, WP_041500624.1